# Protein modification > glycosylation > N-linked glycosylation

Organism: Pisum sativum
Source: MapMan bin assignment (PLAZA 5.0)

Protein modification > glycosylation > N-linked glycosylation > dolichol-phosphate biosynthesis (4):
Psat0s3241g0040, Psat2g189320, Psat2g154960, Psat7g139560

Protein modification > glycosylation > N-linked glycosylation > DPMS dolichol-phosphate-mannose synthase complex (4):
- Psat3g148760
- Psat4g122960
- Psat5g286640
- Psat7g118640

Protein modification > glycosylation > N-linked glycosylation > dolichol-phosphate-glucose synthase (ALG5) (1):
Psat3g163360

Protein modification > glycosylation > N-linked glycosylation > dolichol-phosphate-linked oligosaccharide precursor assembly (16):
Psat6g116600, Psat1g075120, Psat1g012120, Psat6g050760, Psat2g137640, Psat0s2070g0160, Psat3g022520, Psat4g160680, Psat7g081520, Psat6g118200, Psat5g238320, Psat4g223120, Psat6g208960, Psat5g101400, Psat0s1802g0120, Psat6g142360

Protein modification > glycosylation > N-linked glycosylation > oligosaccharyl transferase (OST) complex (15):
Psat5g008880, Psat6g086960, Psat3g056400, Psat6g087000, Psat7g141000, Psat2g139040, Psat0ss9065g0080, Psat6g054080, Psat7g093680, Psat1g214200, Psat6g210560, Psat1g121840, Psat5g213400, Psat6g233280, Psat6g183000

Protein modification > glycosylation > N-linked glycosylation > complex N-glycan maturation (15):
Psat7g078280, Psat5g086880, Psat5g000480, Psat7g078160, Psat0s3389g0240, Psat2g119400, Psat7g260960, Psat7g133280, Psat6g109000, Psat5g171920, Psat6g172400, Psat7g125480, Psat3g206080, Psat0s617g0080, Psat1g078760

Protein modification > glycosylation > N-linked glycosylation > paucimannosidic N-glycan formation (4):
Psat1g130120 Psat3g185000 Psat6g237080 Psat6g237280

Identifier: 18.1.1
Parent bin: Protein modification > glycosylation
Child terms with annotated genes: Protein modification > glycosylation > N-linked glycosylation > dolichol-phosphate biosynthesis (4); Protein modification > glycosylation > N-linked glycosylation > DPMS dolichol-phosphate-mannose synthase complex (4); Protein modification > glycosylation > N-linked glycosylation > dolichol-phosphate-glucose synthase (ALG5) (1); Protein modification > glycosylation > N-linked glycosylation > dolichol-phosphate-linked oligosaccharide precursor assembly (16); Protein modification > glycosylation > N-linked glycosylation > oligosaccharyl transferase (OST) complex (15); Protein modification > glycosylation > N-linked glycosylation > complex N-glycan maturation (15); Protein modification > glycosylation > N-linked glycosylation > paucimannosidic N-glycan formation (4)
